EMBL GEMs Chromobacterium haemolyticum DSM 19808: Aromatic Compounds Degradation, B Ketoadipate pathway
Organism: Chromobacterium haemolyticum DSM 19808
9 reactions and 12 genes.
The model file names no subsystems; reactions are grouped by the subsystem or pathway that their identifiers have in BiGG, VMH, KEGG or MetaCyc, so a group may be only a fragment of its pathway.

1. Benzoate 1,2-dioxygenase, EC 1.14.12.10
   H+ + Nicotinamide adenine dinucleotide - reduced + O2 + Benzoate → Nicotinamide adenine dinucleotide + Cis-1,2-Dihydroxycyclohexa-3,5-diene-1-carboxylate  (cytosol)
   Genes: (WP_043634791.1 and WP_043634794.1) or (WP_043634788.1 and WP_043634791.1 and WP_043634794.1)

2. 1,2-dihydrodihydroxybenzoate dehydrogenase, EC 1.3.1.25
   Nicotinamide adenine dinucleotide + Cis-1,2-Dihydroxycyclohexa-3,5-diene-1-carboxylate → CO2 + Nicotinamide adenine dinucleotide - reduced + Catechol  (cytosol)

3. Catechol 1,2-dioxygenase;, EC 1.13.11.1
   O2 + Catechol → 2 H+ + Cis,cis-Muconate  (cytosol)
   Genes: WP_043634785.1

4. Muconate cycloisomerase, EC 5.5.1.1
   H+ + Cis,cis-Muconate ⇌ Mucolactone  (cytosol)
   Genes: WP_081862585.1

5. Mucolactone isomerase, EC 5.3.3.4
   Mucolactone ⇌ 5-Oxo-4,5-dihydrofuran-2-acetate  (cytosol)
   Genes: WP_043634782.1

6. 3-oxoadipate enol-lactone hydrolase, EC 3.1.1.24
   H2O + 5-Oxo-4,5-dihydrofuran-2-acetate → H+ + 3-Oxoadipate  (cytosol)
   Genes: WP_043634872.1 or WP_052370403.1

7. 3-oxoadipate CoA-transferase, EC 2.8.3.6
   Succinyl-CoA + 3-Oxoadipate → 3-Oxoadipyl-CoA + Succinate  (cytosol)
   Genes: WP_043634756.1 and WP_043634759.1

8. VanillinNAD oxidoreductase, EC 1.2.1.67
   H2O + Nicotinamide adenine dinucleotide + Vanillin → 2 H+ + Nicotinamide adenine dinucleotide - reduced + Vanillate  (cytosol)

9. Vanillateoxygen oxidoreductase  demethylating, EC 1.14.13.82
   H+ + Nicotinamide adenine dinucleotide - reduced + O2 + Vanillate → Formaldehyde + H2O + Nicotinamide adenine dinucleotide + 3,4-Dihydroxybenzoate  (cytosol)
   Genes: WP_043634148.1 and WP_052370410.1